DNA damage response > homologous recombination repair (HR) > repair factor (MDC1)
Davidia involucrata, MapMan bin assignment (PLAZA 5.0)

Identifier: 14.3.5
Parent bin: DNA damage response > homologous recombination repair (HR)

Genes assigned to this bin (3):
- Dinv32988
- Dinv38335
- Dinv44438
